Organism: Planotetraspora silvatica. Proteins placed by automatic annotation (unreviewed entries).

Member: 6-carboxytetrahydropterin synthase (EC 4.1.2.50). Genes: ptpS (Psi02_14220, A0A8J3UG77)
  7,8-dihydroneopterin 3'-triphosphate + H2O = 6-carboxy-5,6,7,8-tetrahydropterin + triphosphate + acetaldehyde + 2 H(+) [RHEA:27966]

Pathway: 7-cyano-7-deazaguanine biosynthesis (purine metabolism) in Planotetraspora silvatica.
